A KEGG organism pathway
Organism: Bordetella parapertussis 12822 (Prokaryotes > Bacteria > Betaproteobacteria > Bordetella)
Projected from a reference pathway through KEGG orthologs, so not all of it need apply to this organism.

## Genes
ligA (BPP3353): DNA ligase (NAD+) [K01972; EC 6.5.1.2]
polA (BPP1869): DNA polymerase I [K02335; EC 2.7.7.7]
uvrD (BPP1990): ATP-dependent DNA helicase UvrD/PcrA/SRS2 [K03657; EC 5.6.2.4]
uvrA (BPP0075): excinuclease ABC subunit A [K03701]
uvrA2 (BPP3597): excinuclease ABC subunit A [K03701]
uvrB (BPP2025): excinuclease ABC subunit B [K03702]
uvrC (BPP1765): excinuclease ABC subunit C [K03703]
mfd (BPP3367): transcription-repair coupling factor (superfamily II helicase) [K03723; EC 5.6.2.4]

This pathway is Nucleotide excision repair - Bordetella parapertussis 12822.
KEGG pathway bpa03420
Class: Genetic Information Processing > Replication and repair

Nucleotide excision repair (NER) is a mechanism to recognize and repair bulky DNA damage caused by compounds, environmental carcinogens, and exposure to UV-light. In humans hereditary defects in the NER pathway are linked to at least three diseases: xeroderma pigmentosum (XP), Cockayne syndrome (CS), and trichothiodystrophy (TTD). The repair of damaged DNA involves at least 30 polypeptides within two different sub-pathways of NER known as transcription-coupled repair (TCR-NER) and global genome repair (GGR-NER). TCR refers to the expedited repair of lesions located in the actively transcribed strand of genes by RNA polymerase II (RNAP II). In GGR-NER the first step of damage recognition involves XPC-hHR23B complex together with XPE complex (in prokaryotes, uvrAB complex). The following steps of GGR-NER and TCR-NER are similar.
